Organism: Digitaria exilis
Source: MapMan bin assignment (PLAZA 5.0)

Genes assigned to this bin (2):
- Dexi1A01G0032010
- Dexi1B01G0030980

MapMan bin: Protein biosynthesis > mRNA quality control > NMD Nonsense-Mediated Decay > SMG1C protein kinase complex > component SMG8
Identifier: 17.3.2.2.2
Parent bin: Protein biosynthesis > mRNA quality control > NMD Nonsense-Mediated Decay > SMG1C protein kinase complex
